A KEGG organism pathway
Organism: Spirosoma endbachense (Prokaryotes > Bacteria > Bacteroidota > Spirosoma)
Genes are placed on KEGG's reference pathway by orthology. The organism may not use every step.

[Genes]
  GJR95_02015: sigma-70 family RNA polymerase sigma factor [K03086]
  rpoN (GJR95_31650): RNA polymerase factor sigma-54 [K03092]

The pathway described above: Flagellar assembly - Spirosoma endbachense
KEGG pathway senf02040
Class: Cellular Processes > Cell motility
